Lipoprotein biosynthesis (diacylglyceryl transfer) in Lentilactobacillus kisonensis DSM 19906 = JCM 15041

Class: Protein modification. Proteins placed by automatic annotation (unreviewed entries).

Member: phosphatidylglycerol--prolipoprotein diacylglyceryl transferase (EC 2.5.1.145). Genes: lgt (FC98_GL000899, A0A0R1NU65)
  L-cysteinyl-[prolipoprotein] + a 1,2-diacyl-sn-glycero-3-phospho-(1'-sn-glycerol) = an S-1,2-diacyl-sn-glyceryl-L-cysteinyl-[prolipoprotein] + sn-glycerol 1-phosphate + H(+) [RHEA:56712]
